Lipid metabolism > sphingolipid metabolism > sphingolipid phosphorylation > long-chain base phosphate metabolism > sphingoid long-chain base kinase (LCBK2)
Physcomitrium patens, MapMan bin assignment (MapMan store resource 542)

Identifier: 5.4.5.3.2
Parent bin: Lipid metabolism > sphingolipid metabolism > sphingolipid phosphorylation > long-chain base phosphate metabolism

Genes assigned to this bin (3):
- pp3c3_23640v3.1
- pp3c4_15190v3.1
- pp3s32_330v3.1
